Organism: Nitrogeniibacter mangrovi M9-3-2, genome GCF_010983895.1 (Betaproteobacteria); 10 of 12 orthologous groups of one pathway present.

- MetL1, Aspartate kinase (COG0527; EC 2.7.2.4): G3580_RS10780 (WP_173765397.1, 409 aa)
  L-aspartate + ATP = 4-phospho-L-aspartate + ADP
- Asd, Aspartate-semialdehyde dehydrogenase (COG0136; EC 1.2.1.11): G3580_RS11400 (WP_173768780.1, 370 aa)
  L-aspartate 4-semialdehyde + phosphate + NADP(+) = 4-phospho-L-aspartate + NADPH + H(+)
- DapA, 4-hydroxy-tetrahydrodipicolinate synthase (COG0329; EC 4.3.3.7): G3580_RS10880 (WP_173765427.1, 292 aa)
  L-aspartate 4-semialdehyde + pyruvate = (2S,4S)-4-hydroxy-2,3,4,5-tetrahydrodipicolinate + H2O + H(+)
- DapB, 4-hydroxy-tetrahydrodipicolinate reductase (COG0289; EC 1.17.1.8): G3580_RS11225 (WP_228720642.1, 270 aa)
  (1) (S)-2,3,4,5-tetrahydrodipicolinate + NAD(+) + H2O = (2S,4S)-4-hydroxy-2,3,4,5-tetrahydrodipicolinate + NADH + H(+). (2) (S)-2,3,4,5-tetrahydrodipicolinate + NADP(+) + H2O = (2S,4S)-4-hydroxy-2,3,4,5-tetrahydrodipicolinate + NADPH + H(+)
- DapD, Tetrahydrodipicolinate N-succinyltransferase (COG2171; EC 2.3.1.117): G3580_RS10525 (WP_173765316.1, 273 aa)
  (S)-2,3,4,5-tetrahydrodipicolinate + succinyl-CoA + H2O = (S)-2-succinylamino-6-oxoheptanedioate + CoA
- AbgB, N-acetyldiaminopimelate deacetylase (COG1473; EC 3.5.1.47): G3580_RS08835 (WP_173764907.1, 388 aa)
  N-acetyl-(2S,6S)-2,6-diaminopimelate + H2O = (2S,6S)-2,6-diaminopimelate + acetate
- DapF, Diaminopimelate epimerase (COG0253; EC 5.1.1.7): G3580_RS02610 (WP_173763783.1, 277 aa)
  (2S,6S)-2,6-diaminopimelate = meso-2,6-diaminopimelate
- LysA, Diaminopimelate decarboxylase (COG0019; EC 4.1.1.20): G3580_RS03510 (WP_173763950.1, 418 aa), G3580_RS13345 (WP_228720665.1, 413 aa)
  meso-2,6-diaminopimelate + H(+) = L-lysine + CO2
- ARO8, 2-aminoadipate aminotransferase (COG1167; EC 2.6.1.39): G3580_RS04460 (WP_173764122.1, 468 aa)
  L-2-aminoadipate + 2-oxoglutarate = 2-oxoadipate + L-glutamate
- LysX, LysW-2-aminoadipate ligase (COG0189; EC 6.3.2.43): G3580_RS01055 (WP_173763504.1, 300 aa), G3580_RS18440 (WP_173768009.1, 311 aa)
  [amino-group carrier protein]-C-terminal-L-glutamate + L-2-aminoadipate + ATP = [amino-group carrier protein]-C-terminal-N-(1,4-dicarboxybutan-1-yl)-L-glutamine + ADP + phosphate + H(+)
Not found in this genome: Lys2b (COG3320), Saccharopine reductase (COG1748)

Pathway or system: Lysine biosynthesis.
